# DNA damage response > base excision repair (BER) > flap structure-specific endonuclease (FEN1)

Organism: Trochodendron aralioides
Source: MapMan bin assignment (PLAZA 5.0)

Genes assigned to this bin (4):
TAR362G1038, TAR629G1113, TAR633G1950, TAR633G2595

Identifier: 14.5.8
Parent bin: DNA damage response > base excision repair (BER)
